One subsystem of Alloclostridium_intestinigallinarum_corn_gapFilled_adapted (ParkinsonLab/Chicken_microbiome), a genome-scale metabolic model of Candidatus Alloclostridium intestinigallinarum: 3 reactions and 2 genes.

1. D-mannose-6-phosphate aldose-ketose-isomerase, EC 5.3.1.8
   D-mannose-6-phosphate ⇌ D-fructose-6-phosphate  (cytosol)
   Genes: k141_451_2505_1594

2. D-Mannose 6-phosphate 1,6-phosphomutase, EC 5.4.2.8, 2.7.5.7
   D-mannose-6-phosphate ⇌ D-Mannose1-phosphate  (cytosol)
   Genes: k141_70_1193_2899

3. D-mannose-6-phosphate aldose-ketose-isomerase, EC 5.3.1.8
   D-mannose-6-phosphate ⇌ 6-O-phosphonato-beta-D-fructofuranose  (cytosol)
   Genes: k141_451_2505_1594

Genes: k141_451_2505_1594, k141_70_1193_2899

Subsystem: beta-(1,4)-mannan degradation